A KEGG organism pathway
Organism: Polyodon spathula (Mississippi paddlefish) (Eukaryotes > Animals > Fishes > other Actinopterygii)
The steps and any description are KEGG's general ones. This genome's genes are matched to them by orthology.

[Reactions]
- UDP-alpha-D-galactose + Procollagen 5-hydroxy-L-lysine <=> UDP + 5-(D-Galactosyloxy)-L-lysine-procollagen (R03380, EC 2.4.1.50). Catalysed by collagen beta-1,O-galactosyltransferase: cercam (121303554), colgalt1b (121304600), 121307057, colgalt2b (121330475); lysyl hydroxylase/galactosyltransferase/glucosyltransferase: 121305608, 121306609.
- UDP-glucose + 5-(D-Galactosyloxy)-L-lysine-procollagen <=> UDP + 1,2-D-Glucosyl-5-D-(galactosyloxy)-L-lysine-procollagen (R04491, EC 2.4.1.66). Catalysed by lysyl hydroxylase/galactosyltransferase/glucosyltransferase: 121305608, 121306609.
- UDP-N-acetyl-D-galactosamine + [Protein]-L-serine <=> UDP + Tn antigen (R05907, EC 2.4.1.41). Catalysed by polypeptide N-acetylgalactosaminyltransferase: 121294373, 121296806, 121297269, 121297375, galnt9 (121300394), 121305066, galnt17 (121305101), 121309018, 121310086, 121312955, 121313651, 121313659, 121313660, 121314052, galnt1 (121314694), 121315140, 121315142, 121316043, galnt14 (121317119), galnt2 (121317162), 121320804, 121321453, 121322253, 121322294, 121322418, 121322793, 121323235, 121323260, 121323856, 121324349, 121326690, 121329532, 121330242.
- UDP-D-galactose + Tn antigen <=> UDP + Thomsen-Friedenreich antigen (R05908, EC 2.4.1.122). Catalysed by glycoprotein-N-acetylgalactosamine 3-beta-galactosyltransferase: 121301959, 121309016, 121313567, 121315048; C1GALT1-specific chaperone 1: 121295185, c1galt1c1 (121318826).
- Dolichyl phosphate D-mannose + [Protein]-L-serine <=> Dolichyl phosphate + G13027 (R07620, EC 2.4.1.109). Catalysed by dolichyl-phosphate-mannose-protein mannosyltransferase: pomt1 (121309699), pomt2 (121323907).
- UDP-D-xylose + G13051 <=> UDP + G03532 (R09290, EC 2.4.2.42). Catalysed by UDP-D-xylose:beta-D-glucoside alpha-1,3-D-xylosyltransferase: 121297717, 121318131, 121319971, 121328352.
- GDP-L-fucose + [Protein]-L-serine <=> GDP + G13052 (R09295, EC 2.4.1.221). Catalysed by peptide-O-fucosyltransferase: pofut1 (121297676), 121322462, pofut2 (121322981).
- UDP-N-acetyl-D-glucosamine + G13052 <=> UDP + G13053 (R09296, EC 2.4.1.222). Catalysed by fringe: 121295762, 121296349, lfng (121300883), 121306163, 121331145.
- CMP-N-acetylneuraminate + G13054 <=> CMP + G05914 (R09297, EC 2.4.3.6). Catalysed by N-acetyllactosaminide alpha-2,3-sialyltransferase (sialyltransferase 6): 121326896, 121330892.
- CMP-N-acetylneuraminate + G13054 <=> CMP + G10982 (R09298, EC 2.4.3.1). Catalysed by beta-galactoside alpha-2,6-sialyltransferase (sialyltransferase 1): 121306614, 121322737, 121326348; beta-galactoside alpha-2,6-sialyltransferase (sialyltransferase 2): 121320710, 121328039.
- UDP-D-galactose + G13053 <=> UDP + G13054 (R09299, EC 2.4.1.-). Catalysed by beta-1,4-galactosyltransferase 1: 121294868, 121323269; beta-1,4-galactosyltransferase 2: 121326361, b4galt2 (121330481); beta-1,4-galactosyltransferase 3: 121298694, 121304234, b4galt3 (121305383), 121320354.
- UDP-N-acetyl-D-glucosamine + [Protein]-L-serine <=> UDP + G12573 (R09304, EC 2.4.1.255). Catalysed by protein O-GlcNAc transferase: 121295643, 121318725; EGF domain-specific O-GlcNAc transferase: eogt (121328312).
- UDP-D-glucose + [Protein]-L-serine <=> UDP + G13051 (R09315, EC 2.4.1.376). Catalysed by EGF-domain serine glucosyl/xylosyltransferase: 121320912, 121327858.
- UDP-D-xylose + G03532 <=> UDP + G10913 (R12637, EC 2.4.2.62). Catalysed by xylosyl alpha-1,3-xylosyltransferase: 121307632, 121323443, xxylt1 (121327319).

[Other genes on the map]
- pofut3 (121301037): peptide-O-fucosyltransferase [K09669; EC 2.4.1.221]
- 121295639: peptide-O-fucosyltransferase [K11257; EC 2.4.1.221]

This pathway is Other types of O-glycan biosynthesis - Polyodon spathula (Mississippi paddlefish).
KEGG pathway pspa00514
Class: Metabolism > Glycan biosynthesis and metabolism
